# Purine metabolism - Labrenzia sp. THAF35
KEGG pathway labt00230
Organism: Labrenzia sp. THAF35 (Prokaryotes > Bacteria > Alphaproteobacteria > Labrenzia)
Genes are placed on KEGG's reference pathway by orthology. The organism may not use every step.
Class: Metabolism > Nucleotide metabolism

De novo purine biosynthesis, PRPP + glutamine => IMP (module M00048, complete in this genome):
1) 5-Phospho-alpha-D-ribose 1-diphosphate + L-Glutamine => 5-Phosphoribosylamine. 5-Phosphoribosylamine + Diphosphate + L-Glutamate <=> L-Glutamine + 5-Phospho-alpha-D-ribose 1-diphosphate + H2O (R01072, EC 2.4.2.14). Catalysed by amidophosphoribosyltransferase: purF (FIU93_23935).
2) 5-Phosphoribosylamine => 5'-Phosphoribosylglycinamide. ATP + 5-Phosphoribosylamine + Glycine <=> ADP + Orthophosphate + 5'-Phosphoribosylglycinamide (R04144, EC 6.3.4.13). Catalysed by phosphoribosylamine---glycine ligase: purD (FIU93_00805).
3) 5'-Phosphoribosylglycinamide => 5'-Phosphoribosyl-N-formylglycinamide. 10-Formyltetrahydrofolate + 5'-Phosphoribosylglycinamide <=> Tetrahydrofolate + 5'-Phosphoribosyl-N-formylglycinamide (R04325, EC 2.1.2.2). Catalysed by phosphoribosylglycinamide formyltransferase 1: purN (FIU93_23610).
4) 5'-Phosphoribosyl-N-formylglycinamide => 2-(Formamido)-N1-(5'-phosphoribosyl)acetamidine. ATP + 5'-Phosphoribosyl-N-formylglycinamide + L-Glutamine + H2O <=> ADP + Orthophosphate + 2-(Formamido)-N1-(5'-phosphoribosyl)acetamidine + L-Glutamate (R04463, EC 6.3.5.3). Catalysed by phosphoribosylformylglycinamidine synthase subunit PurS: FIU93_16780; phosphoribosylformylglycinamidine synthase subunit PurQ / glutaminase: purQ (FIU93_16775); phosphoribosylformylglycinamidine synthase subunit PurL: purL (FIU93_16725).
5) 2-(Formamido)-N1-(5'-phosphoribosyl)acetamidine => Aminoimidazole ribotide. ATP + 2-(Formamido)-N1-(5'-phosphoribosyl)acetamidine <=> ADP + Orthophosphate + Aminoimidazole ribotide (R04208, EC 6.3.3.1). Catalysed by phosphoribosylformylglycinamidine cyclo-ligase: purM (FIU93_23605).
6) Aminoimidazole ribotide => 5-Carboxyamino-1-(5-phospho-D-ribosyl)imidazole. ATP + Aminoimidazole ribotide + HCO3- <=> ADP + Orthophosphate + 5-Carboxyamino-1-(5-phospho-D-ribosyl)imidazole (R07404, EC 6.3.4.18). Catalysed by 5-(carboxyamino)imidazole ribonucleotide synthase: purK (FIU93_10275).
7) 5-Carboxyamino-1-(5-phospho-D-ribosyl)imidazole <=> 1-(5-Phospho-D-ribosyl)-5-amino-4-imidazolecarboxylate (R07405, EC 5.4.99.18). Catalysed by 5-(carboxyamino)imidazole ribonucleotide mutase: purE (FIU93_10280).
8) 1-(5-Phospho-D-ribosyl)-5-amino-4-imidazolecarboxylate <=> 1-(5'-Phosphoribosyl)-5-amino-4-(N-succinocarboxamide)-imidazole. ATP + 1-(5-Phospho-D-ribosyl)-5-amino-4-imidazolecarboxylate + L-Aspartate <=> ADP + Orthophosphate + 1-(5'-Phosphoribosyl)-5-amino-4-(N-succinocarboxamide)-imidazole (R04591, EC 6.3.2.6). Catalysed by phosphoribosylaminoimidazole-succinocarboxamide synthase: purC (FIU93_16790).
9) 1-(5'-Phosphoribosyl)-5-amino-4-(N-succinocarboxamide)-imidazole <=> 1-(5'-Phosphoribosyl)-5-amino-4-imidazolecarboxamide. 1-(5'-Phosphoribosyl)-5-amino-4-(N-succinocarboxamide)-imidazole <=> Fumarate + 1-(5'-Phosphoribosyl)-5-amino-4-imidazolecarboxamide (R04559, EC 4.3.2.2). Catalysed by adenylosuccinate lyase: purB (FIU93_16830).
10) 1-(5'-Phosphoribosyl)-5-amino-4-imidazolecarboxamide => 1-(5'-Phosphoribosyl)-5-formamido-4-imidazolecarboxamide. 10-Formyltetrahydrofolate + 1-(5'-Phosphoribosyl)-5-amino-4-imidazolecarboxamide <=> Tetrahydrofolate + 1-(5'-Phosphoribosyl)-5-formamido-4-imidazolecarboxamide (R04560, EC 2.1.2.3). Catalysed by phosphoribosylaminoimidazolecarboxamide formyltransferase / IMP cyclohydrolase: purH (FIU93_06420).
11) 1-(5'-Phosphoribosyl)-5-formamido-4-imidazolecarboxamide <=> IMP. IMP + H2O <=> 1-(5'-Phosphoribosyl)-5-formamido-4-imidazolecarboxamide (R01127, EC 3.5.4.10). Catalysed by phosphoribosylaminoimidazolecarboxamide formyltransferase / IMP cyclohydrolase: purH.

Adenine ribonucleotide degradation, AMP => Urate (module M00958, complete in this genome):
1) AMP => IMP. Reaction R00181. No gene is listed for this step.
2) IMP => Inosine. IMP + H2O <=> Inosine + Orthophosphate (R01126, EC 3.1.3.5). Catalysed by 5'/3'-nucleotidase: surE (FIU93_20830); 5'-nucleotidase / UDP-sugar diphosphatase: yfkN3 (FIU93_26855).
3) From the substrate of step 1: AMP => Adenosine. AMP + H2O <=> Adenosine + Orthophosphate (R00183, EC 3.1.3.5). Catalysed by 5'/3'-nucleotidase: surE; 5'-nucleotidase / UDP-sugar diphosphatase: yfkN3.
4) Adenosine => Inosine. Adenosine + H2O <=> Inosine + Ammonia (R01560, EC 3.5.4.4). Catalysed by adenosine deaminase: FIU93_02285; purine-nucleoside/S-methyl-5'-thioadenosine phosphorylase / adenosine deaminase: yfiH (FIU93_13060).
5) Inosine <=> Hypoxanthine. Inosine + Orthophosphate <=> Hypoxanthine + alpha-D-Ribose 1-phosphate (R01863, EC 2.4.2.1). Catalysed by purine-nucleoside phosphorylase: xapA (FIU93_02305); purine-nucleoside/S-methyl-5'-thioadenosine phosphorylase / adenosine deaminase: yfiH.
6) Hypoxanthine => Xanthine. Hypoxanthine + NAD+ + H2O <=> Xanthine + NADH + H+ (R01768, EC 1.17.1.4). Catalysed by xanthine dehydrogenase small subunit: cutS1 (FIU93_04925), kdhB (FIU93_20390); xanthine dehydrogenase large subunit: hcrA (FIU93_04930), pucD (FIU93_20385).
7) Xanthine => Urate. Xanthine + NAD+ + H2O <=> Urate + NADH + H+ (R02103, EC 1.17.1.4). Catalysed by xanthine dehydrogenase small subunit: cutS1, kdhB; xanthine dehydrogenase large subunit: hcrA, pucD.

Guanine ribonucleotide biosynthesis, IMP => GDP,GTP (module M00050, complete in this genome):
1) IMP => Xanthosine 5'-phosphate. IMP + NAD+ + H2O <=> Xanthosine 5'-phosphate + NADH + H+ (R01130, EC 1.1.1.205). Catalysed by IMP dehydrogenase: guaB2 (FIU93_20585).
2) Xanthosine 5'-phosphate => GMP. ATP + Xanthosine 5'-phosphate + Ammonia <=> AMP + Diphosphate + GMP (R01230, EC 6.3.5.2). Catalysed by GMP synthase (glutamine-hydrolysing): guaA1 (FIU93_01170), guaA2 (FIU93_07320), guaA3 (FIU93_20570). Alternatively: ATP + Xanthosine 5'-phosphate + L-Glutamine + H2O <=> AMP + Diphosphate + GMP + L-Glutamate (R01231, EC 6.3.5.2). Catalysed by GMP synthase (glutamine-hydrolysing): guaA1, guaA2, guaA3.
3) GMP <=> GDP. ATP + GMP <=> ADP + GDP (R00332, EC 2.7.4.8). Catalysed by guanylate kinase: gmk (FIU93_23860).
4) GDP <=> GTP. ATP + GDP <=> ADP + GTP (R00330, EC 2.7.4.6). Catalysed by nucleoside-diphosphate kinase: ndk (FIU93_23765).

Adenine ribonucleotide biosynthesis, IMP => ADP,ATP (module M00049, complete in this genome):
1) IMP => N6-(1,2-Dicarboxyethyl)-AMP. GTP + IMP + L-Aspartate <=> GDP + Orthophosphate + N6-(1,2-Dicarboxyethyl)-AMP (R01135, EC 6.3.4.4). Catalysed by adenylosuccinate synthase: purA (FIU93_10575).
2) N6-(1,2-Dicarboxyethyl)-AMP => AMP. N6-(1,2-Dicarboxyethyl)-AMP <=> Fumarate + AMP (R01083, EC 4.3.2.2). Catalysed by adenylosuccinate lyase: purB.
3) AMP <=> ADP. ATP + AMP <=> 2 ADP (R00127, EC 2.7.4.3). Catalysed by adenylate kinase: adk (FIU93_18555).
4) ADP <=> ATP. ATP + NDP <=> ADP + Nucleoside triphosphate (R00331, EC 2.7.4.6). Catalysed by nucleoside-diphosphate kinase: ndk.

Guanine ribonucleotide degradation, GMP => Urate (module M00959, complete in this genome):
1) GMP => Guanosine. GMP + H2O <=> Guanosine + Orthophosphate (R01227, EC 3.1.3.5). Catalysed by 5'/3'-nucleotidase: surE; 5'-nucleotidase / UDP-sugar diphosphatase: yfkN3.
2) Guanosine <=> Guanine. Guanosine + Orthophosphate <=> Guanine + alpha-D-Ribose 1-phosphate (R02147, EC 2.4.2.1). Catalysed by purine-nucleoside phosphorylase: xapA; purine-nucleoside/S-methyl-5'-thioadenosine phosphorylase / adenosine deaminase: yfiH.
3) Guanine => Xanthine. Guanine + H2O <=> Xanthine + Ammonia (R01676, EC 3.5.4.3). Catalysed by guanine deaminase: guaD1 (FIU93_04945), guaD2 (FIU93_22140), guaD3 (FIU93_29010).
4) Xanthine => Urate. Reaction R02103 (cutS1, kdhB, hcrA, pucD), as in step 7 of module M00958.

Deoxyribonucleotide biosynthesis, ADP/GDP/CDP/UDP => dATP/dGTP/dCTP/dUTP (module M00053, partly present):
1) ADP => dADP. dADP + Thioredoxin disulfide + H2O <=> Thioredoxin + ADP (R02017, EC 1.17.4.1). Catalysed by ribonucleoside-diphosphate reductase alpha chain: nrdJ (FIU93_19120).
2) dADP <=> dATP. ATP + dADP <=> ADP + dATP (R01137, EC 2.7.4.6). Catalysed by nucleoside-diphosphate kinase: ndk.
3) New starting compound: GDP => dGDP. dGDP + Thioredoxin disulfide + H2O <=> GDP + Thioredoxin (R02019, EC 1.17.4.1). Catalysed by ribonucleoside-diphosphate reductase alpha chain: nrdJ.
4) dGDP <=> dGTP. ATP + dGDP <=> ADP + dGTP (R01857, EC 2.7.4.6). Catalysed by nucleoside-diphosphate kinase: ndk.
5) New starting compound: CDP => dCDP. dCDP + Thioredoxin disulfide + H2O <=> Thioredoxin + CDP (R02024, EC 1.17.4.1). Catalysed by ribonucleoside-diphosphate reductase alpha chain: nrdJ.
6) dCDP => dCTP. ATP + dCDP <=> ADP + dCTP (R02326, EC 2.7.4.6). Catalysed by nucleoside-diphosphate kinase: ndk.
7) New starting compound: UDP => dUDP. dUDP + Thioredoxin disulfide + H2O <=> Thioredoxin + UDP (R02018, EC 1.17.4.1). Catalysed by ribonucleoside-diphosphate reductase alpha chain: nrdJ.
8) dUDP => dUTP. ATP + dUDP <=> ADP + dUTP (R02331, EC 2.7.4.6). Catalysed by nucleoside-diphosphate kinase: ndk.

Further reactions:
* 5-Hydroxyisourate => 5-Hydroxy-2-oxo-4-ureido-2,5-dihydro-1H-imidazole-5-carboxylate. 5-Hydroxyisourate + H2O <=> 5-Hydroxy-2-oxo-4-ureido-2,5-dihydro-1H-imidazole-5-carboxylate (R06601, EC 3.5.2.17). Catalysed by 5-hydroxyisourate hydrolase: pucM (FIU93_01285).
* (S)-Allantoin <=> Allantoate. (S)-Allantoin + H2O <=> Allantoate (R02425, EC 3.5.2.5). Catalysed by allantoinase: uao (FIU93_01290).
* D-Ribose 5-phosphate => 5-Phospho-alpha-D-ribose 1-diphosphate. ATP + D-Ribose 5-phosphate <=> AMP + 5-Phospho-alpha-D-ribose 1-diphosphate (R01049, EC 2.7.6.1). Catalysed by ribose-phosphate pyrophosphokinase: prs (FIU93_13045).
* 1-(5'-Phosphoribosyl)-5-amino-4-imidazolecarboxamide <=> 5-Amino-4-imidazolecarboxyamide. 1-(5'-Phosphoribosyl)-5-amino-4-imidazolecarboxamide + Diphosphate <=> 5-Amino-4-imidazolecarboxyamide + 5-Phospho-alpha-D-ribose 1-diphosphate (R04378, EC 2.4.2.7). Catalysed by adenine phosphoribosyltransferase: apt (FIU93_12905).
* AMP => Adenine. AMP + H2O <=> Adenine + D-Ribose 5-phosphate (R00182, EC 3.2.2.4). Catalysed by AMP nucleosidase: amn (FIU93_00500).
* Adenine => Hypoxanthine. Adenine + H2O <=> Hypoxanthine + Ammonia (R01244, EC 3.5.4.2). Catalysed by adenine deaminase: adeC (FIU93_02955), ade (FIU93_15500).
* Hypoxanthine => IMP. IMP + Diphosphate <=> Hypoxanthine + 5-Phospho-alpha-D-ribose 1-diphosphate (R01132, EC 2.4.2.8). Catalysed by hypoxanthine phosphoribosyltransferase: hpt (FIU93_06275).
* Adenine <=> Deoxyadenosine. Deoxyadenosine + Orthophosphate <=> Adenine + 2-Deoxy-D-ribose 1-phosphate (R02557, EC 2.4.2.1). Catalysed by purine-nucleoside phosphorylase: xapA.
* dAMP <=> dADP. ATP + dAMP <=> ADP + dADP (R01547, EC 2.7.4.3). Catalysed by adenylate kinase: adk.
* dAMP <=> Deoxyadenosine. dAMP + H2O <=> Deoxyadenosine + Orthophosphate (R02088, EC 3.1.3.5, 3.1.3.89). Catalysed by 5'/3'-nucleotidase: surE; 5'-nucleotidase: FIU93_00230, FIU93_22560; 5'-nucleotidase / UDP-sugar diphosphatase: yfkN3.
* Deoxyadenosine => Deoxyinosine. Deoxyadenosine + H2O <=> Deoxyinosine + Ammonia (R02556, EC 3.5.4.4). Catalysed by adenosine deaminase: FIU93_02285.
* Deoxyinosine <=> Hypoxanthine. Deoxyinosine + Orthophosphate <=> Hypoxanthine + 2-Deoxy-D-ribose 1-phosphate (R02748, EC 2.4.2.1). Catalysed by purine-nucleoside phosphorylase: xapA.
* AMP <=> Adenine. AMP + Diphosphate <=> Adenine + 5-Phospho-alpha-D-ribose 1-diphosphate (R00190, EC 2.4.2.7). Catalysed by adenine phosphoribosyltransferase: apt.
* Adenosine <=> Adenine. Adenosine + Orthophosphate <=> Adenine + alpha-D-Ribose 1-phosphate (R01561, EC 2.4.2.1). Catalysed by purine-nucleoside phosphorylase: xapA; purine-nucleoside/S-methyl-5'-thioadenosine phosphorylase / adenosine deaminase: yfiH.
* Xanthine => Xanthosine 5'-phosphate. Xanthosine 5'-phosphate + Diphosphate <=> Xanthine + 5-Phospho-alpha-D-ribose 1-diphosphate (R02142, EC 2.4.2.22, 2.4.2.8). Catalysed by hypoxanthine phosphoribosyltransferase: hpt; xanthine phosphoribosyltransferase: gpt (FIU93_17925).
* Xanthosine 5'-phosphate => Xanthosine. Xanthosine 5'-phosphate + H2O <=> Xanthosine + Orthophosphate (R02719, EC 3.1.3.5). Catalysed by 5'/3'-nucleotidase: surE; 5'-nucleotidase / UDP-sugar diphosphatase: yfkN3.
* Xanthosine <=> Xanthine. Xanthosine + Orthophosphate <=> Xanthine + alpha-D-Ribose 1-phosphate (R02297, EC 2.4.2.1). Catalysed by purine-nucleoside phosphorylase: xapA.
* (S)-Allantoin <=> (R)(-)-Allantoin (R03925, EC 5.1.99.3). Catalysed by allantoin racemase: FIU93_23675.
* (S)-Ureidoglycine => (S)-Ureidoglycolate. (S)-Ureidoglycine + H2O <=> (S)-Ureidoglycolate + Ammonia (R05554, EC 3.5.3.26). Catalysed by (S)-ureidoglycine aminohydrolase: FIU93_01335, FIU93_23530.
* (S)-Ureidoglycolate <=> Urea + Glyoxylate. (S)-Ureidoglycolate <=> Glyoxylate + Urea (R00776, EC 4.3.2.3). Catalysed by ureidoglycolate lyase: allA (FIU93_01295).
* Urea => HCO3- + Ammonia. Urea + 2 H2O <=> HCO3- + 2 Ammonia (R13420, EC 3.5.1.5). Catalysed by urease subunit alpha: ureC1 (FIU93_06115); urease subunit beta: ureB1 (FIU93_06130); urease subunit gamma: ureA (FIU93_06135).
* ATP => AMP. ATP + H2O <=> AMP + Diphosphate (R00087, EC 3.6.1.9). Catalysed by nucleoside triphosphate diphosphatase: mazG (FIU93_20140).
* ATP => 3',5'-Cyclic AMP. ATP <=> 3',5'-Cyclic AMP + Diphosphate (R00089, EC 4.6.1.1). Catalysed by adenylate cyclase: cyaA1 (FIU93_01720), cyaB1 (FIU93_04960), cyaA3 (FIU93_05185), cya1 (FIU93_07355), cyaA4 (FIU93_09010), cyaA5 (FIU93_16705), cyaA6 (FIU93_17100), cyaA7 (FIU93_17105), cyaB2 (FIU93_18595), FIU93_18870, cyaA8 (FIU93_18900), FIU93_19080, cyaA9 (FIU93_21915), cyaA10 (FIU93_25730), cyaA11 (FIU93_25865).
* 3',5'-Cyclic AMP => AMP. 3',5'-Cyclic AMP + H2O <=> AMP (R00191, EC 3.1.4.53). Catalysed by 3',5'-cyclic-AMP phosphodiesterase: cpdA1 (FIU93_11730), cpdA2 (FIU93_21680), FIU93_23705.
* Guanine => GMP. GMP + Diphosphate <=> Guanine + 5-Phospho-alpha-D-ribose 1-diphosphate (R01229, EC 2.4.2.22, 2.4.2.8). Catalysed by hypoxanthine phosphoribosyltransferase: hpt; xanthine phosphoribosyltransferase: gpt.
* dGTP => dGMP. dGTP + H2O <=> dGMP + Diphosphate (R01855, EC 3.6.1.-). Catalysed by XTP/dITP diphosphohydrolase: FIU93_05625.
* dGMP <=> Deoxyguanosine. dGMP + H2O <=> Deoxyguanosine + Orthophosphate (R01968, EC 3.1.3.5, 3.1.3.89). Catalysed by 5'/3'-nucleotidase: surE; 5'-nucleotidase: FIU93_00230, FIU93_22560; 5'-nucleotidase / UDP-sugar diphosphatase: yfkN3.
* dGMP <=> dGDP. ATP + dGMP <=> ADP + dGDP (R02090, EC 2.7.4.8). Catalysed by guanylate kinase: gmk.
* N6-Succino-2-amino-2'-deoxyadenylate => dZMP. N6-Succino-2-amino-2'-deoxyadenylate <=> dZMP + Fumarate (R12851, EC 4.3.2.2). Catalysed by adenylosuccinate lyase: purB.
* dZMP => dZDP. dZMP + ATP <=> dZDP + ADP (R12852, EC 2.7.4.8). Catalysed by guanylate kinase: gmk.
* dZDP => dZTP. dZDP + ATP <=> dZTP + ADP (R12853, EC 2.7.4.6). Catalysed by nucleoside-diphosphate kinase: ndk.
* Deoxyguanosine <=> Guanine. Deoxyguanosine + Orthophosphate <=> Guanine + 2-Deoxy-D-ribose 1-phosphate (R01969, EC 2.4.2.1). Catalysed by purine-nucleoside phosphorylase: xapA.
* dGTP => Deoxyguanosine. dGTP + H2O <=> Deoxyguanosine + Triphosphate (R01856, EC 3.1.5.1). Catalysed by dGTPase: dgt (FIU93_20900).
* GTP => GMP. GTP + H2O <=> GMP + Diphosphate (R00426, EC 3.6.1.9). Catalysed by nucleoside triphosphate diphosphatase: mazG.
* GTP => Guanosine 3'-diphosphate 5'-triphosphate. ATP + GTP <=> AMP + Guanosine 3'-diphosphate 5'-triphosphate (R00429, EC 2.7.6.5). Catalysed by GTP diphosphokinase / guanosine-3',5'-bis(diphosphate) 3'-diphosphatase: rsh (FIU93_24780).
* Guanosine 3'-diphosphate 5'-triphosphate <=> Guanosine 3',5'-bis(diphosphate). Guanosine 3'-diphosphate 5'-triphosphate + H2O <=> Guanosine 3',5'-bis(diphosphate) + Orthophosphate (R03409, EC 3.6.1.11, 3.6.1.40). Catalysed by exopolyphosphatase / guanosine-5'-triphosphate,3'-diphosphate pyrophosphatase: ppx1 (FIU93_20595), ppx2 (FIU93_23585).
* Guanosine 3',5'-bis(diphosphate) <=> GDP. Guanosine 3',5'-bis(diphosphate) + H2O <=> GDP + Diphosphate (R00336, EC 3.1.7.2). Catalysed by GTP diphosphokinase / guanosine-3',5'-bis(diphosphate) 3'-diphosphatase: rsh.
* GTP => 3',5'-Cyclic GMP. GTP <=> 3',5'-Cyclic GMP + Diphosphate (R00434, EC 4.6.1.1). Catalysed by adenylate cyclase: cyaA1, cyaB1, cyaA3, cya1, cyaA4, cyaA5, cyaA6, cyaA7, cyaB2, FIU93_18870, cyaA8, FIU93_19080, cyaA9, cyaA10, cyaA11.
* IDP <=> ITP. ATP + IDP <=> ADP + ITP (R00722, EC 2.7.4.6). Catalysed by nucleoside-diphosphate kinase: ndk.
* ITP => IMP. ITP + H2O <=> IMP + Diphosphate (R00720, EC 3.6.1.66). Catalysed by XTP/dITP diphosphohydrolase: FIU93_05625; nucleoside triphosphate diphosphatase: mazG.
* alpha-D-Ribose 1-phosphate <=> D-Ribose 5-phosphate (R01057, EC 5.4.2.2, 5.4.2.7). Catalysed by phosphopentomutase: deoB (FIU93_02290); phosphomannomutase / phosphoglucomutase: algC (FIU93_02255).
* XTP => Xanthosine 5'-phosphate. XTP + H2O <=> Xanthosine 5'-phosphate + Diphosphate (R02720, EC 3.6.1.66). Catalysed by XTP/dITP diphosphohydrolase: FIU93_05625.
* dIDP <=> dITP. ATP + dIDP <=> ADP + dITP (R03530, EC 2.7.4.6). Catalysed by nucleoside-diphosphate kinase: ndk.
* dITP => 2'-Deoxyinosine 5'-phosphate. dITP + H2O <=> 2'-Deoxyinosine 5'-phosphate + Diphosphate (R03531, EC 3.6.1.66). Catalysed by XTP/dITP diphosphohydrolase: FIU93_05625.
* 2',3'-Cyclic AMP => 3'-AMP. 2',3'-Cyclic AMP + H2O <=> 3'-AMP (R03537, EC 3.1.4.16). Catalysed by 2',3'-cyclic-nucleotide 2'-phosphodiesterase / 3'-nucleotidase: yfkN2 (FIU93_15900); 2',3'-cyclic-nucleotide 2'-phosphodiesterase: FIU93_10455.
* 3'-AMP => Adenosine. 3'-AMP + H2O <=> Adenosine + Orthophosphate (R01562, EC 3.1.3.6). Catalysed by 2',3'-cyclic-nucleotide 2'-phosphodiesterase / 3'-nucleotidase: yfkN2; 5'/3'-nucleotidase: surE.
* 2',3'-Cyclic GMP => Guanosine 3'-phosphate. 2',3'-Cyclic GMP + H2O <=> Guanosine 3'-phosphate (R05135, EC 3.1.4.16). Catalysed by 2',3'-cyclic-nucleotide 2'-phosphodiesterase / 3'-nucleotidase: yfkN2; 2',3'-cyclic-nucleotide 2'-phosphodiesterase: FIU93_10455.
* Guanosine 3'-phosphate => Guanosine. Guanosine 3'-phosphate + H2O <=> Guanosine + Orthophosphate (R02148, EC 3.1.3.6). Catalysed by 2',3'-cyclic-nucleotide 2'-phosphodiesterase / 3'-nucleotidase: yfkN2; 5'/3'-nucleotidase: surE.
* Sulfate => Adenylyl sulfate. ATP + Sulfate <=> Diphosphate + Adenylyl sulfate (R00529, EC 2.7.7.4). Catalysed by bifunctional enzyme CysN/CysC: cysNC (FIU93_26200); sulfate adenylyltransferase subunit 2: cysD (FIU93_26205).
* Adenylyl sulfate => 3'-Phosphoadenylyl sulfate. ATP + Adenylyl sulfate <=> ADP + 3'-Phosphoadenylyl sulfate (R00509, EC 2.7.1.25). Catalysed by bifunctional enzyme CysN/CysC: cysNC.

Modules complete in this genome:
* De novo purine biosynthesis, PRPP + glutamine => IMP (M00048)
* Adenine ribonucleotide biosynthesis, IMP => ADP,ATP (M00049)
* Guanine ribonucleotide biosynthesis, IMP => GDP,GTP (M00050)
* PRPP biosynthesis, ribose-5P => PRPP (M00005)
* Guanine ribonucleotide degradation, GMP => Urate (M00959)
* Adenine ribonucleotide degradation, AMP => Urate (M00958)
